L-proline biosynthesis in Clarias magur

Class: Amino-acid biosynthesis. Proteins placed by automatic annotation (unreviewed entries).

Sub-pathway: L-glutamate 5-semialdehyde from L-glutamate
Step 2 of 2: glutamate-5-semialdehyde dehydrogenase (EC 1.2.1.41); glutamate 5-kinase (EC 2.7.2.11). Genes: aldh18a1 (DAT39_003839, A0A8J4UGX3)
  L-glutamate 5-semialdehyde + phosphate + NADP(+) = L-glutamyl 5-phosphate + NADPH + H(+) [RHEA:19541]
  L-glutamate + ATP = L-glutamyl 5-phosphate + ADP [RHEA:14877]

Not placed at a step:
Other members. Genes: pycrl (DAT39_016493, A0A8J4TEN6)
